Cellular respiration > oxidative phosphorylation > ATP synthase complex > membrane MF0 subcomplex > subunit d
Zoysia japonica ssp. nagirizaki, MapMan bin assignment (PLAZA 5.0)

Identifier: 2.4.6.1.4
Parent bin: Cellular respiration > oxidative phosphorylation > ATP synthase complex > membrane MF0 subcomplex

Genes assigned to this bin (2):
- Zjn_sc00015.1.g03740.1.sm.mkhc
- Zjn_sc00106.1.g00970.1.sm.mkhc
